Lipid IV(A) biosynthesis in Phyllobacterium trifolii

Class: Glycolipid biosynthesis. Proteins placed by automatic annotation (unreviewed entries).

Sub-pathway: lipid IV(A) from (3R)-3-hydroxytetradecanoyl-[acyl-carrier-protein] and UDP-N-acetyl-alpha-D-glucosamine
Step 1 of 6: acyl-[acyl-carrier-protein]--UDP-N-acetylglucosamine O-acyltransferase (EC 2.3.1.129). Genes: lpxA (FHS21_004454, A0A839UDV6)
  a (3R)-hydroxyacyl-[ACP] + UDP-N-acetyl-alpha-D-glucosamine = a UDP-3-O-[(3R)-3-hydroxyacyl]-N-acetyl-alpha-D-glucosamine + holo-[ACP] [RHEA:67812]
Step 2 of 6: UDP-3-O-acyl-N-acetylglucosamine deacetylase (EC 3.5.1.108). Genes: lpxC (FHS21_003567, A0A839UEL8)
  a UDP-3-O-[(3R)-3-hydroxyacyl]-N-acetyl-alpha-D-glucosamine + H2O = a UDP-3-O-[(3R)-3-hydroxyacyl]-alpha-D-glucosamine + acetate [RHEA:67816]
Step 6 of 6: tetraacyldisaccharide 4'-kinase (EC 2.7.1.130). Genes: lpxK (FHS21_001072, A0A839U7H5)
  a lipid A disaccharide + ATP = a lipid IVA + ADP + H(+) [RHEA:67840]
